MapMan bin: Multi-process regulation > phosphatidylinositol and inositol phosphate system > biosynthesis > inositol phosphate kinase activities > inositol polyphosphate kinase (ITPK)
Species: Trifolium pratense
Database: MapMan bin assignment (PLAZA 5.0)
Identifier: 27.5.1.5.3
Parent bin: Multi-process regulation > phosphatidylinositol and inositol phosphate system > biosynthesis > inositol phosphate kinase activities

Genes assigned to this bin (4):
TPR.G21126, TPR.G3372, TPR.G37516, TPR.G8300
